Cellular respiration > tricarboxylic acid cycle
Glycine max, MapMan bin assignment (PLAZA 5.0)

Identifier: 2.3
Parent bin: Cellular respiration
Child terms with annotated genes: Cellular respiration > tricarboxylic acid cycle > citrate synthase (2); Cellular respiration > tricarboxylic acid cycle > aconitase (6); Cellular respiration > tricarboxylic acid cycle > isocitrate dehydrogenase heterodimer (6); Cellular respiration > tricarboxylic acid cycle > 2-oxoglutarate dehydrogenase complex (7); Cellular respiration > tricarboxylic acid cycle > succinyl-CoA ligase heterodimer (4); Cellular respiration > tricarboxylic acid cycle > succinate dehydrogenase complex (22); Cellular respiration > tricarboxylic acid cycle > fumarase (4); Cellular respiration > tricarboxylic acid cycle > mitochondrial NAD-dependent malate dehydrogenase (1); Cellular respiration > tricarboxylic acid cycle > mitochondrial NAD-dependent malic enzyme (5)

Cellular respiration > tricarboxylic acid cycle > citrate synthase (2):
- LOC100499624 (citrate synthase)
- LOC100781418 (citrate synthase, mitochondrial)

Cellular respiration > tricarboxylic acid cycle > aconitase (6):
- LOC100499625 (aconitate hydratase 1)
- LOC100778506 (aconitate hydratase, cytoplasmic)
- LOC100793264 (aconitate hydratase, cytoplasmic)
- LOC100794803 (aconitate hydratase, cytoplasmic)
- LOC100810088 (aconitate hydratase, cytoplasmic)
- LOC100811955 (aconitate hydratase 1)

Cellular respiration > tricarboxylic acid cycle > isocitrate dehydrogenase heterodimer (6):
- LOC100777867 (isocitrate dehydrogenase [NAD] regulatory subunit 1, mitochondrial)
- LOC100778831 (isocitrate dehydrogenase [NAD] regulatory subunit 1, mitochondrial)
- LOC100781465 (isocitrate dehydrogenase [NAD] catalytic subunit 5, mitochondrial)
- LOC100790110 (isocitrate dehydrogenase [NAD] regulatory subunit 1, mitochondrial)
- LOC100800050 (isocitrate dehydrogenase [NAD] regulatory subunit 1, mitochondrial)
- LOC100811326 (isocitrate dehydrogenase [NAD] catalytic subunit 5, mitochondrial)

Cellular respiration > tricarboxylic acid cycle > 2-oxoglutarate dehydrogenase complex (7):
- LOC100781680 (2-oxoglutarate dehydrogenase, mitochondrial)
- LOC100813488 (dihydrolipoyllysine-residue succinyltransferase component of 2-oxoglutarate dehydrogenase complex 2, mitochondrial)
- LOC547523 (ferric leghemoglobin reductase-2 precursor)
- LOC100788043 (leghemoglobin reductase-like)
- LOC100816277 (2-oxoglutarate dehydrogenase, mitochondrial)
- LOC100786978 (2-oxoglutarate dehydrogenase, mitochondrial)
- LOC100799149 (dihydrolipoyllysine-residue succinyltransferase component of 2-oxoglutarate dehydrogenase complex 2, mitochondrial)

Cellular respiration > tricarboxylic acid cycle > succinyl-CoA ligase heterodimer (4):
- LOC100527938 (succinyl-CoA ligase [ADP-forming] subunit beta, mitochondrial)
- LOC100782001 (succinyl-CoA ligase [ADP-forming] subunit alpha-1, mitochondrial-like)
- LOC100790952 (succinate--CoA ligase [ADP-forming] subunit beta, mitochondrial)
- LOC100815484 (succinate--CoA ligase [ADP-forming] subunit alpha, mitochondrial)

Cellular respiration > tricarboxylic acid cycle > succinate dehydrogenase complex (22):
Glyma.07G057502, Glyma.16G026500, Glyma.16G066200, LOC100499683, LOC100500495, LOC100500565, LOC100527223, LOC100527337, LOC100527396, LOC100527401, LOC100527478, LOC100527646, LOC100527668, LOC100527878, LOC100777981, LOC100779728, LOC100797316, LOC100802169, LOC100803020, LOC100815377, LOC100818379, LOC102661752

Cellular respiration > tricarboxylic acid cycle > fumarase (4):
- LOC100813552 (fumarate hydratase 1, mitochondrial)
- LOC100819617 (fumarate hydratase 1, mitochondrial)
- LOC106798710 (fumarate hydratase 1, mitochondrial)
- LOC100810850 (fumarate hydratase 1, mitochondrial)

Cellular respiration > tricarboxylic acid cycle > mitochondrial NAD-dependent malate dehydrogenase (1):
- MDH-1 (malate dehydrogenase)

Cellular respiration > tricarboxylic acid cycle > mitochondrial NAD-dependent malic enzyme (5):
- LOC100775394 (NAD-dependent malic enzyme 59 kDa isoform, mitochondrial)
- LOC100795823 (NAD-dependent malic enzyme 59 kDa isoform, mitochondrial)
- LOC100799344 (NAD-dependent malic enzyme 1, mitochondrial)
- LOC100806545 (NAD-dependent malic enzyme 59 kDa isoform, mitochondrial)
- LOC100811081 (NAD-dependent malic enzyme 2, mitochondrial)
